Target: Rrp1
Organism: Rattus norvegicus (translated from human by orthology)
Identifier: Q5M9F3

Regulation collected from pathway and interaction resources:
1. Myc (Myc proto-oncogene protein) activates Rrp1 [SPIKE; PMID 17093053]
2. A6HC66 regulates transcription of Rrp1 [HTRIdb; PMID 19828020]